A KEGG organism pathway
Organism: Marichromatium purpuratum (Prokaryotes > Bacteria > other Gammaproteobacteria > Marichromatium)
Projected from a reference pathway through KEGG orthologs, so not all of it need apply to this organism.
Only part of this genome's gene assignments is listed here.

## Reaction sequence 1 (genes listed for only part of it)
(1) L-Glutamate => 4-Aminobutanoate. L-Glutamate <=> 4-Aminobutanoate + CO2 (R00261, EC 4.1.1.15). Catalysed by glutamate decarboxylase: MARPU_15615.
(2) 4-Aminobutanoate <=> Succinate semialdehyde. Reaction R01648 or R10178.
(3) Succinate semialdehyde => Succinate. Succinate semialdehyde + NAD+ + H2O <=> Succinate + NADH + H+ (R00713, EC 1.2.1.16). Catalysed by succinate-semialdehyde dehydrogenase / glutarate-semialdehyde dehydrogenase: MARPU_04280. Alternatively: Succinate semialdehyde + NADP+ + H2O <=> Succinate + NADPH + H+ (R00714, EC 1.2.1.16, 1.2.1.79). Catalysed by succinate-semialdehyde dehydrogenase / glutarate-semialdehyde dehydrogenase: MARPU_04280.

## Further reactions
L-Glutamate <=> Ammonia + 2-Oxoglutarate. L-Glutamate + NAD+ + H2O <=> 2-Oxoglutarate + Ammonia + NADH + H+ (R00243, EC 1.4.1.3). Catalysed by glutamate dehydrogenase (NAD(P)+): MARPU_00500.
L-Glutamate <=> Ammonia + 2-Oxoglutarate. L-Glutamate + NADP+ + H2O <=> 2-Oxoglutarate + Ammonia + NADPH + H+ (R00248, EC 1.4.1.13, 1.4.1.3). Catalysed by glutamate dehydrogenase (NAD(P)+): MARPU_00500; glutamate synthase (NADPH) large chain: MARPU_16465; glutamate synthase (NADPH) small chain: gltD (MARPU_16460).
L-Glutamine + 2-Oxoglutarate => L-Glutamate. 2 L-Glutamate + NADP+ <=> L-Glutamine + 2-Oxoglutarate + NADPH + H+ (R00114, EC 1.4.1.13). Catalysed by glutamate synthase (NADPH) large chain: MARPU_16465; glutamate synthase (NADPH) small chain: gltD.
L-Glutamate => L-Glutamine. ATP + L-Glutamate + Ammonia <=> ADP + Orthophosphate + L-Glutamine (R00253, EC 6.3.1.2). Catalysed by glutamine synthetase: glnA (MARPU_16620).
L-Glutamine => Ammonia + L-Glutamate. L-Glutamine + H2O <=> L-Glutamate + Ammonia (R00256, EC 3.5.1.2, 6.3.5.5). Catalysed by glutaminase: MARPU_04555; carbamoyl-phosphate synthase large subunit: carB (MARPU_13460); carbamoyl-phosphate synthase small subunit: MARPU_13465.
L-Glutamine => Carbamoyl phosphate. 2 ATP + L-Glutamine + HCO3- + H2O <=> 2 ADP + Orthophosphate + L-Glutamate + Carbamoyl phosphate (R00575, EC 6.3.5.5). Catalysed by carbamoyl-phosphate synthase large subunit: carB; carbamoyl-phosphate synthase small subunit: MARPU_13465.
L-Glutamine => D-Glucosamine 6-phosphate. L-Glutamine + D-Fructose 6-phosphate <=> L-Glutamate + D-Glucosamine 6-phosphate (R00768, EC 2.6.1.16). Catalysed by glutamine---fructose-6-phosphate transaminase (isomerizing): MARPU_00555.
L-Glutamine => 5-Phosphoribosylamine. 5-Phosphoribosylamine + Diphosphate + L-Glutamate <=> L-Glutamine + 5-Phospho-alpha-D-ribose 1-diphosphate + H2O (R01072, EC 2.4.2.14). Catalysed by amidophosphoribosyltransferase: MARPU_06790.
L-Alanine => Pyruvate. L-Alanine + Glyoxylate <=> Pyruvate + Glycine (R00369, EC 2.6.1.44). Catalysed by alanine-glyoxylate transaminase / serine-glyoxylate transaminase / serine-pyruvate transaminase: MARPU_11885.
L-Aspartate <=> Oxaloacetate. L-Aspartate + 2-Oxoglutarate <=> Oxaloacetate + L-Glutamate (R00355, EC 2.6.1.1). Catalysed by aspartate aminotransferase: MARPU_16245.
L-Aspartate => Oxaloacetate. L-Aspartate + H2O + Oxygen <=> Oxaloacetate + Ammonia + Hydrogen peroxide (R00357, EC 1.4.3.16). Catalysed by L-aspartate oxidase: MARPU_08925.
L-Aspartate <=> L-Asparagine. ATP + L-Aspartate + L-Glutamine + H2O <=> AMP + Diphosphate + L-Asparagine + L-Glutamate (R00578, EC 6.3.5.4). Catalysed by asparagine synthase (glutamine-hydrolysing): MARPU_01400, MARPU_04530, MARPU_05210, MARPU_05445, MARPU_14675, MARPU_15560.
L-Aspartate => N6-(1,2-Dicarboxyethyl)-AMP. GTP + IMP + L-Aspartate <=> GDP + Orthophosphate + N6-(1,2-Dicarboxyethyl)-AMP (R01135, EC 6.3.4.4). Catalysed by adenylosuccinate synthase: MARPU_07630.
N6-(1,2-Dicarboxyethyl)-AMP => Fumarate. N6-(1,2-Dicarboxyethyl)-AMP <=> Fumarate + AMP (R01083, EC 4.3.2.2). Catalysed by adenylosuccinate lyase: MARPU_11630.
L-Aspartate => N-Carbamoyl-L-aspartate. Carbamoyl phosphate + L-Aspartate <=> Orthophosphate + N-Carbamoyl-L-aspartate (R01397, EC 2.1.3.2). Catalysed by aspartate carbamoyltransferase catalytic subunit: pyrB (MARPU_15890).
L-Aspartate => N-(L-Arginino)succinate. ATP + L-Citrulline + L-Aspartate <=> AMP + Diphosphate + N-(L-Arginino)succinate (R01954, EC 6.3.4.5). Catalysed by argininosuccinate synthase: MARPU_14545.
N-(L-Arginino)succinate => Fumarate. N-(L-Arginino)succinate <=> Fumarate + L-Arginine (R01086, EC 4.3.2.1). Catalysed by argininosuccinate lyase: MARPU_15820.

The pathway described above: Alanine, aspartate and glutamate metabolism - Marichromatium purpuratum
KEGG pathway mpur00250
Class: Metabolism > Amino acid metabolism
